Organism: Frigidibacter albus. Proteins placed by automatic annotation (unreviewed entries).

Member: glucose-6-phosphate isomerase (EC 5.3.1.9). Genes: pgi (GS660_12255, A0A6L8VJT4)
  alpha-D-glucose 6-phosphate = beta-D-fructose 6-phosphate [RHEA:11816]
Member: triose-phosphate isomerase (EC 5.3.1.1). Genes: tpiA (GS660_16555, A0A6L8VK24)
  D-glyceraldehyde 3-phosphate = dihydroxyacetone phosphate [RHEA:18585]
Member: phosphoenolpyruvate carboxykinase (ATP) (EC 4.1.1.49). Genes: pckA (GS660_02435, A0A6L8VCB5)
  oxaloacetate + ATP = phosphoenolpyruvate + ADP + CO2 [RHEA:18617]
Member: pyruvate carboxylase (EC 6.4.1.1). Genes: GS660_11835 (A0A6L8VJ14)
  hydrogencarbonate + pyruvate + ATP = oxaloacetate + ADP + phosphate + H(+) [RHEA:20844]

Pathway: gluconeogenesis (carbohydrate biosynthesis) in Frigidibacter albus.
